A KEGG organism pathway
Organism: Piliocolobus tephrosceles (Ugandan red Colobus) (Eukaryotes > Animals > Mammals > Primates)
The steps and any description are KEGG's general ones. This genome's genes are matched to them by orthology.

[Reaction sequence 1 (genes listed for only part of it)]
(1) D-Glucose 1-phosphate => UDP-glucose. UTP + D-Glucose 1-phosphate <=> Diphosphate + UDP-glucose (R00289, EC 2.7.7.9). Catalysed by UTP--glucose-1-phosphate uridylyltransferase: UGP2 (111550543).
(2) UDP-glucose => Amylose. UDP-glucose + Amylose <=> UDP + Amylose (R00292, EC 2.4.1.11). Catalysed by glycogen synthase: GYS1 (111520086), GYS2 (111540567); glycogenin: GYG2 (111531367), GYG1 (111544728).
(3) From the substrate of step 1: D-Glucose 1-phosphate => ADP-glucose. Reaction R00948. No gene is listed for this step.
(4) ADP-glucose => Amylose. Reaction R02421. No gene is listed for this step.
(5) Amylose <=> Starch (R02110, EC 2.4.1.18). Catalysed by 1,4-alpha-glucan branching enzyme: GBE1 (111545141).

[Reaction sequence 2]
(1) Starch => D-Glucose 1-phosphate. Starch + Orthophosphate <=> Amylose + D-Glucose 1-phosphate (R02111, EC 2.4.1.1). Catalysed by glycogen phosphorylase: PYGM (111522361), PYGB (111527257), PYGL (111549438); glycogen debranching enzyme: AGL (111525759).
(2) D-Glucose 1-phosphate <=> D-Glucose 6-phosphate (R08639, EC 5.4.2.2). Catalysed by phosphoglucomutase: PGM1 (111541435).

[Further reactions]
* D-Glucose => D-Glucose 6-phosphate. ATP + D-Glucose <=> ADP + D-Glucose 6-phosphate (R00299, EC 2.7.1.1, 2.7.1.2). Catalysed by hexokinase: HK3 (111521608), HK2 (111523396), HKDC1 (111537778), HK1 (111537910); glucokinase: GCK (111552288).
* D-Glucose 6-phosphate => D-Glucose. D-Glucose 6-phosphate + H2O <=> D-Glucose + Orthophosphate (R00303, EC 3.1.3.9). Catalysed by glucose-6-phosphatase: G6PC2 (111524520), G6PC3 (111525832), G6PC1 (111537261).
* alpha,alpha-Trehalose => D-Glucose. alpha,alpha-Trehalose + H2O <=> 2 D-Glucose (R00010, EC 3.2.1.28). Catalysed by alpha,alpha-trehalase: TREH (111540327).
* D-Glucose 6-phosphate <=> D-Fructose 6-phosphate (R00771, EC 5.3.1.9). Catalysed by glucose-6-phosphate isomerase: GPI (111553900).
* D-Glucose 1-phosphate => alpha-D-Glucose 1,6-bisphosphate. 3-Phospho-D-glyceroyl phosphate + D-Glucose 1-phosphate <=> 3-Phospho-D-glycerate + alpha-D-Glucose 1,6-bisphosphate (R01660, EC 2.7.1.106). Catalysed by glucose-1,6-bisphosphate synthase: PGM2L1 (111540850).
* Cellobiose => D-Glucose. Cellobiose + H2O <=> 2 D-Glucose (R00306, EC 3.2.1.21). Catalysed by beta-glucosidase: 111549850.
* Cellodextrin => Cellobiose + D-Glucose. Cellodextrin + (n-2) H2O <=> (n-2) D-Glucose + Cellobiose (R02887, EC 3.2.1.21). Catalysed by beta-glucosidase: 111549850.
* Starch => D-Glucose. Starch + H2O <=> D-Glucose + Starch (R01790, EC 3.2.1.3). Catalysed by maltase-glucoamylase: MGAM (111521513), MGAM2 (111521521).
* Starch <=> Dextrin + Maltose (R02112, EC 3.2.1.1). Catalysed by alpha-amylase: AMY2B (111525477).
* Maltose => D-Glucose. Maltose + H2O <=> 2 D-Glucose (R00028, EC 3.2.1.20). Catalysed by maltase-glucoamylase: MGAM, MGAM2; lysosomal alpha-glucosidase: GAA (111542334); neutral alpha-glucosidase C: 113219493.
* Dextrin => D-Glucose. Dextrin + H2O <=> D-Glucose + Dextrin (R01791, EC 3.2.1.10, 3.2.1.3). Catalysed by sucrase-isomaltase: SI (111543532); maltase-glucoamylase: MGAM, MGAM2.
* Maltodextrin => Maltose. Maltodextrin + H2O <=> Maltose (R11262, EC 3.2.1.1). Catalysed by alpha-amylase: AMY2B.
* UDP-glucose => D-Glucose 1-phosphate. UDP-glucose + H2O <=> UMP + D-Glucose 1-phosphate (R00287, EC 3.6.1.9). Catalysed by ectonucleotide pyrophosphatase/phosphodiesterase family member 1/3: ENPP3 (111554925), ENPP1 (111554927).
* Sucrose => D-Glucose + D-Fructose. Sucrose + H2O <=> D-Fructose + D-Glucose (R00801, EC 3.2.1.10, 3.2.1.20, 3.2.1.48). Catalysed by sucrase-isomaltase: SI; maltase-glucoamylase: MGAM, MGAM2; lysosomal alpha-glucosidase: GAA; neutral alpha-glucosidase C: 113219493.
* D-Fructose => D-Fructose 6-phosphate. ATP + D-Fructose <=> ADP + D-Fructose 6-phosphate (R00760, EC 2.7.1.1). Catalysed by hexokinase: HK3, HK2, HKDC1, HK1.
* Isomaltose => D-Glucose. Isomaltose + H2O <=> alpha-D-Glucose + D-Glucose (R01718, EC 3.2.1.10). Catalysed by sucrase-isomaltase: SI.
* beta-D-Glucoside => D-Glucose. beta-D-Glucoside + H2O <=> D-Glucose + ROH (R03527, EC 3.2.1.21). Catalysed by beta-glucosidase: 111549850.

[Other genes on the map]
* PGM2 (111550857): phosphoglucomutase-2 [K15779; EC 5.4.2.2, 5.4.2.7]

This pathway is Starch and sucrose metabolism - Piliocolobus tephrosceles (Ugandan red Colobus).
KEGG pathway pteh00500
Class: Metabolism > Carbohydrate metabolism

[Modules complete in this genome]
* Glycogen degradation, glycogen => glucose-6P (M00855)
* Glycogen biosynthesis, glucose-1P => glycogen/starch (M00854)
